Organism: Candidatus Kaiserbacteria bacterium, genome GCA_017134395.1 (Other_Bacteria); 5 of 16 orthologous groups of one pathway present.

- RsmA, 16S rRNA A1518 and A1519 N6-dimethyltransferase RsmA/KsgA/DIM1 (COG0030; EC 2.1.1.182): JXR01_02715 (QSH39195.1, 257 aa)
- RmsH, 16S rRNA C1402 N4-methylase RsmH (COG0275; EC 2.1.1.199): JXR01_00615 (QSH39503.1, 317 aa)
- RsmI, 16S rRNA C1402 (ribose-2'-O) methylase RsmI (COG0313; EC 2.1.1.198): JXR01_01925 (QSH39723.1, 225 aa)
- RsuA, 16S rRNA U516 or 23S rRNA U2605 pseudouridylate synthase RsuA (COG1187; EC 5.4.99.19): JXR01_01610 (QSH39684.1, 236 aa)
- YbeY, 16S rRNA maturation RNase YbeY (COG0319): JXR01_01435 (QSH39655.1, 129 aa)
Not found in this genome: RsmB (COG0144), RsmC (COG2813), RsmD (COG0742), RsmE (COG1385), RsmG (COG0357), RimM (COG0806), IMP4 (COG2136), Nop10 (COG2260), Tsr3 (COG2042), GAR1 (COG3277), RlmE (COG0293)

Pathway or system: 16S rRNA modification.
